# Galactose metabolism - Candidatus Thiothrix sulfatifontis
KEGG pathway tsj00052
Organism: Candidatus Thiothrix sulfatifontis (Prokaryotes > Bacteria > other Gammaproteobacteria > Thiothrix)
The steps and any description are KEGG's general ones. This genome's genes are matched to them by orthology.
Only part of this genome's gene assignments is listed here.
Class: Metabolism > Carbohydrate metabolism

## Reactions
UDP-alpha-D-galactose <=> UDP-glucose. UDP-glucose <=> UDP-alpha-D-galactose (R00291, EC 5.1.3.2). Catalysed by UDP-glucose 4-epimerase: galE (L3K52_15030).
D-Tagatose 6-phosphate <=> D-Tagatose 1,6-bisphosphate. D-Tagatose 6-phosphate + ATP <=> D-Tagatose 1,6-bisphosphate + ADP (R03236, EC 2.7.1.11). Catalysed by ATP-dependent phosphofructokinase / diphosphate-dependent phosphofructokinase: L3K52_04600.
alpha-D-Glucose <=> alpha-D-Glucose 6-phosphate. ATP + alpha-D-Glucose <=> ADP + alpha-D-Glucose 6-phosphate (R01786, EC 2.7.1.2). Catalysed by glucokinase: glk (L3K52_02195).
D-Glucose 1-phosphate <=> UDP-glucose. UTP + D-Glucose 1-phosphate <=> Diphosphate + UDP-glucose (R00289, EC 2.7.7.9). Catalysed by UTP--glucose-1-phosphate uridylyltransferase: galU (L3K52_12795).
D-Glucose 1-phosphate <=> alpha-D-Glucose 6-phosphate (R00959, EC 5.4.2.2). Catalysed by phosphoglucomutase: L3K52_16785; phosphomannomutase / phosphoglucomutase: L3K52_10285.
